Organism: Ectothiorhodosinus mongolicus. Proteins placed by automatic annotation (unreviewed entries).

Sub-pathway: agmatine from L-arginine
Step 1 of 1: arginine decarboxylase (EC 4.1.1.19). Genes: speA (SAMN05216526_1206, A0A1R3VXU5)
  L-arginine + H(+) = agmatine + CO2 [RHEA:17641]

Pathway: agmatine biosynthesis (amine and polyamine biosynthesis) in Ectothiorhodosinus mongolicus.
